UDP-N-acetyl-alpha-D-glucosamine biosynthesis in Helicobacter apodemus

Class: Nucleotide-sugar biosynthesis. Proteins placed by automatic annotation (unreviewed entries).

Sub-pathway: UDP-N-acetyl-alpha-D-glucosamine from N-acetyl-alpha-D-glucosamine 1-phosphate
Step 1 of 1: UDP-N-acetylglucosamine diphosphorylase (EC 2.7.7.23); glucosamine-1-phosphate N-acetyltransferase (EC 2.3.1.157). Genes: glmU (LS72_008470, A0A4U8UDC6)
  N-acetyl-alpha-D-glucosamine 1-phosphate + UTP + H(+) = UDP-N-acetyl-alpha-D-glucosamine + diphosphate [RHEA:13509]
  alpha-D-glucosamine 1-phosphate + acetyl-CoA = N-acetyl-alpha-D-glucosamine 1-phosphate + CoA + H(+) [RHEA:13725]
